Regulon: glysoja_010430 targets
Species: Glycine soja
Database: PlantRegMap
Method: promoter motif matches that lie in conserved elements or pass the FunTFBS conservation filter

Targets with a functional binding site (FunTFBS) (61):
glysoja_000220, glysoja_000327, glysoja_000507, glysoja_000798, glysoja_000887, glysoja_000961, glysoja_001509, glysoja_002009, glysoja_004374, glysoja_005007, glysoja_005431, glysoja_005699, glysoja_006539, glysoja_007310, glysoja_008261, glysoja_009071, glysoja_009820, glysoja_012418, glysoja_014741, glysoja_014971, glysoja_015042, glysoja_016336, glysoja_016354, glysoja_017054, glysoja_017227,
glysoja_019120, glysoja_019768, glysoja_020581, glysoja_020613, glysoja_022832, glysoja_024137, glysoja_025003, glysoja_025036, glysoja_025306, glysoja_026125, glysoja_026458, glysoja_027195, glysoja_027246, glysoja_027315, glysoja_028553, glysoja_028669, glysoja_029020, glysoja_031766, glysoja_032109, glysoja_035296, glysoja_035766, glysoja_037526, glysoja_037951, glysoja_038139, glysoja_038516,
glysoja_039270, glysoja_040435, glysoja_040436, glysoja_040689, glysoja_041425, glysoja_042243, glysoja_042432, glysoja_043364, glysoja_045991, glysoja_046266, glysoja_046614

Targets with a motif in a conserved element (156):
glysoja_000334 glysoja_000548 glysoja_000572 glysoja_000669 glysoja_000747 glysoja_001145 glysoja_001229 glysoja_001230 glysoja_001296 glysoja_001790 glysoja_001878 glysoja_002555 glysoja_002869 glysoja_003008 glysoja_003056 glysoja_003064 glysoja_003320 glysoja_003892 glysoja_004192 glysoja_004265 glysoja_004311 glysoja_004629 glysoja_004915 glysoja_005464 glysoja_005679
glysoja_005834 glysoja_005941 glysoja_006436 glysoja_006545 glysoja_007480 glysoja_007761 glysoja_007799 glysoja_008237 glysoja_008516 glysoja_009516 glysoja_009590 glysoja_009723 glysoja_010169 glysoja_010508 glysoja_010509 glysoja_010514 glysoja_010802 glysoja_010826 glysoja_010964 glysoja_011481 glysoja_011692 glysoja_011769 glysoja_011779 glysoja_012197 glysoja_012221
glysoja_012580 glysoja_012982 glysoja_013149 glysoja_013490 glysoja_013844 glysoja_013848 glysoja_014445 glysoja_015248 glysoja_015272 glysoja_015312 glysoja_015432 glysoja_015550 glysoja_015563 glysoja_015704 glysoja_015714 glysoja_015953 glysoja_016829 glysoja_017407 glysoja_017420 glysoja_017469 glysoja_017713 glysoja_018174 glysoja_018407 glysoja_018856 glysoja_018958
glysoja_019119 glysoja_019294 glysoja_019642 glysoja_020013 glysoja_020074 glysoja_020156 glysoja_020729 glysoja_021101 glysoja_021127 glysoja_021850 glysoja_022130 glysoja_022405 glysoja_022773 glysoja_023020 glysoja_024465 glysoja_024844 glysoja_025273 glysoja_025589 glysoja_025948 glysoja_026861 glysoja_026955 glysoja_027125 glysoja_028098 glysoja_028765 glysoja_028768
glysoja_029023 glysoja_029290 glysoja_029794 glysoja_030200 glysoja_030622 glysoja_030883 glysoja_031367 glysoja_031401 glysoja_031739 glysoja_032075 glysoja_032190 glysoja_032309 glysoja_032366 glysoja_033060 glysoja_033428 glysoja_033449 glysoja_033758 glysoja_033825 glysoja_034064 glysoja_034498 glysoja_034678 glysoja_035064 glysoja_035334 glysoja_035922 glysoja_036138
glysoja_036637 glysoja_036716 glysoja_037519 glysoja_038212 glysoja_038602 glysoja_038626 glysoja_038705 glysoja_039101 glysoja_039257 glysoja_039637 glysoja_040105 glysoja_040379 glysoja_042050 glysoja_042085 glysoja_042415 glysoja_042787 glysoja_043225 glysoja_043496 glysoja_044865 glysoja_045069 glysoja_045344 glysoja_045547 glysoja_046049 glysoja_046278 glysoja_046370
glysoja_046494 glysoja_046560 glysoja_046981 glysoja_048539 glysoja_049196 glysoja_049245
